# Cellular respiration > oxidative phosphorylation > cytochrome c oxidase complex > accessory assembly components

Organism: Solanum lycopersicum
Source: MapMan bin assignment (MapMan store resource 539)

Cellular respiration > oxidative phosphorylation > cytochrome c oxidase complex > accessory assembly components > component COX11 (1):
Solyc05g012440

Cellular respiration > oxidative phosphorylation > cytochrome c oxidase complex > accessory assembly components > component COX14 (2):
Solyc06g071260 Solyc03g113670

Cellular respiration > oxidative phosphorylation > cytochrome c oxidase complex > accessory assembly components > component COX15 (1):
LOC101268533

Cellular respiration > oxidative phosphorylation > cytochrome c oxidase complex > accessory assembly components > component COX16 (1):
LOC101255366

Cellular respiration > oxidative phosphorylation > cytochrome c oxidase complex > accessory assembly components > component COX17 (2):
LOC101267272, Solyc07g063160

Cellular respiration > oxidative phosphorylation > cytochrome c oxidase complex > accessory assembly components > membrane insertase component COX18/Oxa1 (2):
Solyc08g082290 LOC101259463

Cellular respiration > oxidative phosphorylation > cytochrome c oxidase complex > accessory assembly components > component COX19 (2):
LOC101246224, LOC101259927

Cellular respiration > oxidative phosphorylation > cytochrome c oxidase complex > accessory assembly components > component SURF1 (1):
Solyc03g118610

Cellular respiration > oxidative phosphorylation > cytochrome c oxidase complex > accessory assembly components > metallochaperone component HCC/SCO1 (2):
LOC101248038, LOC101261910

Identifier: 2.4.5.3
Parent bin: Cellular respiration > oxidative phosphorylation > cytochrome c oxidase complex
Child terms with annotated genes: Cellular respiration > oxidative phosphorylation > cytochrome c oxidase complex > accessory assembly components > component COX11 (1); Cellular respiration > oxidative phosphorylation > cytochrome c oxidase complex > accessory assembly components > component COX14 (2); Cellular respiration > oxidative phosphorylation > cytochrome c oxidase complex > accessory assembly components > component COX15 (1); Cellular respiration > oxidative phosphorylation > cytochrome c oxidase complex > accessory assembly components > component COX16 (1); Cellular respiration > oxidative phosphorylation > cytochrome c oxidase complex > accessory assembly components > component COX17 (2); Cellular respiration > oxidative phosphorylation > cytochrome c oxidase complex > accessory assembly components > membrane insertase component COX18/Oxa1 (2); Cellular respiration > oxidative phosphorylation > cytochrome c oxidase complex > accessory assembly components > component COX19 (2); Cellular respiration > oxidative phosphorylation > cytochrome c oxidase complex > accessory assembly components > component SURF1 (1); Cellular respiration > oxidative phosphorylation > cytochrome c oxidase complex > accessory assembly components > metallochaperone component HCC/SCO1 (2)
